# Glycosaminoglycan biosynthesis - chondroitin sulfate / dermatan sulfate - Polyodon spathula (Mississippi paddlefish)
KEGG pathway pspa00532
Organism: Polyodon spathula (Mississippi paddlefish) (Eukaryotes > Animals > Fishes > other Actinopterygii)
Projected from a reference pathway through KEGG orthologs, so not all of it need apply to this organism.
Class: Metabolism > Glycan biosynthesis and metabolism

Glycosaminoglycans (GAGs) are linear polysaccharide chains consisting of repeating disaccharide units and form proteglycans by covalently attaching to their core proteins. Chondroitin sulfate (CS) is a glycosaminoglycan with the disaccharide unit of beta-D-galactosamine (GalNAc) and beta-D-glucuronic acid (GlcA), and often modified with ester-linked sulfate at certain positions. Dermatan sulfate (DS) is a modified form of CS, in which a portion of D-glucuronate residues is epimerized to L-iduronates (IdoA). CS and DS are linked to serine residues in core proteins via a linkage tetrasaccharide formed by the transfer of xylose and three more residues. The assembly process of CS is initiated by transferring GalNAc residue to the linkage tetrasaccharide. The polymerization is catalyzed by bifunctional enzymes (chondroitin synthases) possessing both beta 1,3 glucuronosyltransferase and beta 1,4 N-acetylgalactosaminyltransferase activities. Chondroitin polymerization also requires the action of the chondroitin polymerizing factor. There are various O-sulfation patterns in CS and DS, where 4-O sulfation and 6-O sulfation of GalNAc and 2-O-sulfation of the uronic acids (GlcA / IdoA) are mainly found.

Glycosaminoglycan biosynthesis, linkage tetrasaccharide (module M00057, complete in this genome):
1) [Protein]-L-serine => (Xyl)1 (Ser)1. UDP-D-xylose + [Protein]-L-serine <=> UDP + G00154 (R05925, EC 2.4.2.26). Catalysed by protein xylosyltransferase: xylt2 (121295514), 121300595, 121330891.
2) (Xyl)1 (Ser)1 => (Gal)1 (Xyl)1 (Ser)1. UDP-D-galactose + G00154 <=> UDP + G00155 (R05926, EC 2.4.1.133). Catalysed by xylosylprotein 4-beta-galactosyltransferase: 121297175, 121323785.
3) (Gal)1 (Xyl)1 (Ser)1 => (Gal)2 (Xyl)1 (Ser)1. UDP-D-galactose + G00155 <=> UDP + G00156 (R05927, EC 2.4.1.134). Catalysed by galactosylxylosylprotein 3-beta-galactosyltransferase: 121329263, 121329297.
4) (Gal)2 (Xyl)1 (Ser)1 => (Gal)2 (GlcA)1 (Xyl)1 (Ser)1. UDP-D-glucuronate + G00156 <=> UDP + G00157 (R05928, EC 2.4.1.135). Catalysed by galactosylgalactosylxylosylprotein 3-beta-glucuronosyltransferase 3: b3gat3 (121306256).

Glycosaminoglycan biosynthesis, chondroitin sulfate backbone (module M00058, complete in this genome):
1) (Gal)2 (GlcA)1 (Xyl)1 (Ser)1 => (Gal)2 (GalNAc)1 (GlcA)1 (Xyl)1 (Ser)1. UDP-N-acetyl-D-galactosamine + G00157 <=> UDP + G00158 (R05929, EC 2.4.1.174). Catalysed by chondroitin sulfate N-acetylgalactosaminyltransferase 1/2: csgalnact1a (121304057), 121314225, csgalnact2 (121325711).
2) (Gal)2 (GalNAc)1 (GlcA)1 (Xyl)1 (Ser)1 => (Gal)2 (GalNAc)1 (GlcA)2 (Xyl)1 (Ser)1. UDP-D-glucuronate + G00158 <=> UDP + G00159 (R05931, EC 2.4.1.226). Catalysed by chondroitin polymerizing factor: 121322307, chpfa (121323553); chondroitin polymerizing factor 2: 121312823, 121314295; chondroitin sulfate synthase: 121294908, 121299307, 121302259, 121315643.
3) (Gal)2 (GalNAc)1 (GlcA)2 (Xyl)1 (Ser)1 => (Gal)2 (GalNAc)2 (GlcA)2 (Xyl)1 (Ser)1. UDP-N-acetyl-D-galactosamine + G00159 <=> UDP + G00160 (R05932, EC 2.4.1.175). Catalysed by chondroitin polymerizing factor: 121322307, chpfa; chondroitin sulfate synthase: 121294908, 121299307, 121302259, 121315643.

Further reactions:
Chondroitin <=> Dermatan (R04104, EC 5.1.3.19). Catalysed by chondroitin-glucuronate 5-epimerase: 121312720, 121314182, 121315463, 121317582.

Other genes on the map:
121318473: carbohydrate sulfotransferase 11 isoform X1 [K01017; EC 2.8.2.5]
121319626: carbohydrate sulfotransferase 11-like isoform X1 [K01017; EC 2.8.2.5]
121322520: carbohydrate sulfotransferase 3-like [K01020; EC 2.8.2.17]
121325224: carbohydrate sulfotransferase 3-like [K01020; EC 2.8.2.17]
usta (121316945): dermatan/chondrotin sulfate uronyl 2-O-sulfotransferase UST [K03193; EC 2.8.2.-]
chst12a (121300576): carbohydrate sulfotransferase 12 [K04742; EC 2.8.2.5]
121321007: carbohydrate sulfotransferase 7-like [K04743; EC 2.8.2.17]
121327943: carbohydrate sulfotransferase 7-like [K04743; EC 2.8.2.17]
121329359: chondroitin 4-sulfotransferase 13 [K07779; EC 2.8.2.5]
chst14 (121298231): carbohydrate sulfotransferase 14 [K08105; EC 2.8.2.35]
121321872: carbohydrate sulfotransferase 14-like [K08105; EC 2.8.2.35]
121322441: carbohydrate sulfotransferase 15-like isoform X1 [K08106; EC 2.8.2.33]
121325255: carbohydrate sulfotransferase 15-like [K08106; EC 2.8.2.33]

Modules complete in this genome:
Glycosaminoglycan biosynthesis, linkage tetrasaccharide (M00057)
Glycosaminoglycan biosynthesis, chondroitin sulfate backbone (M00058)
